# Auriscalpium vulgare FP105234-Sp v1 (Aurvu1)

Carbohydrate-active enzymes of this genome, by CAZy family (JGI protein ids).
Taxonomy ID: 40419
Lineage: cellular organisms; Eukaryota; Opisthokonta; Fungi; Dikarya; Basidiomycota; Agaricomycotina; Agaricomycetes; Agaricomycetes incertae sedis; Russulales; Auriscalpiaceae; Auriscalpium
PMID: 34861049
Glycoside Hydrolases (GH) in 192 proteins; GlycosylTransferases (GT) in 69 proteins; Polysaccharide Lyases (PL) in 14 proteins; Carbohydrate Esterases (CE) in 17 proteins; Auxiliary Activitys (AA) in 99 proteins; Carbohydrate-Binding Modules (CBM) in 53 proteins

GH1
  1600329
  1563762
  1566810
  1556224
GH2
  1189047
  1605670
  1189050
  1509141
  1552073
GH3
  1556170
  1625726
  1602768
  1552298
  1482785
  1004806
  1503661
  1492563
  1501089
  1482710
  1503604
  1560689
GH5
  1556434
  1487849
  64921
  1591826
  1479370
  1567278
  1281806
  1480549
  1603385
  1548979
  1496267
  1606440
  1529834
  1562551
GH7
  241606
  1524726
GH7+CBM1
  1599283
  1566099
  1554419
GH9
  1482385
GH10
  1583558
  1488360
  1583065
  1456916
  1494692
GH11
  1588984
  1502113
  1232654
GH11+CBM1
  1070898
GH12
  1584733
  519852
GH13
  1525354
  1605450
  1556525
GH13+CBM20
  1601505
GH13+GH133
  1424488
GH13+GT5
  1673998
GH15
  1496791
  1679840
  1564103
  1565343
  1481809
  1503409
  1506562
  623925
GH15+CBM20
  1584484
  1489190
GH16
  1564997
  1486023
  1482927
  1638174
  1580562
  1500421
  1205064
  1564561
  1538232
  1552246
  1503614
  1542990
  1540994
  1533872
  1482791
  1639950
  1518384
  1601834
  1611381
  1580647
  1519946
  1498940
  1637140
GH17
  1586905
  1554067
  1562536
GH18
  1482136
  1606340
  1482469
  1489092
  924833
  357360
  1588407
  1385782
  1148497
  733632
GH18+CBM5
  1597022
  1521949
  1154798
GH18+CBM5+CBM5
  1603355
GH20
  1604420
  1649432
GH23
  1463375
GH25
  1583836
  293108
GH27
  66334
  1556579
GH28
  1495191
  1609112
  1495175
GH30
  1324795
  1601830
  1601828
GH31
  1606515
  1604951
  1683727
  1649626
  1583059
  1488000
GH35
  1645269
GH37
  1480754
  1483670
GH38
  1501100
GH43+CBM35
  1498867
GH43+CBM91
  1022576
  1557913
GH45
  1491099
  1679392
GH47
  1496223
  1588177
  1618443
  1606849
  1560058
GH51
  1683784
  1566388
GH55
  143188
  1484493
GH63
  1581399
GH71
  1588974
  1574477
  1557548
GH72+CBM43
  1605901
GH74+CBM1
  1609054
GH76
  1559417
GH79
  1663083
  1588506
  1570069
  1553506
  1677223
GH81+CBM92
  1622296
GH85
  1510201
GH88
  1044572
  1044861
GH92
  1313305
  1554577
  296132
  1585052
GH95
  1554421
GH115
  1677828
GH125
  1604200
GH128
  1612486
  1599799
  1556643
GH131+CBM1
  1553384
GH152
  1604300
  1590276
  1556824
GH154
  1586042
GH195
  209696
GHnc
  1611352
  1663713
  1553040
  1496728
  1561785
GT1
  1535194
  1555376
  1492041
  1559836
GT2
  1485494
  1554840
  1503973
  1565446
  1480931
  1489546
  1556048
  230221
  1489567
  1584046
  1584108
  1564535
  1488154
GT3
  1544207
GT4
  1588651
  1601704
  1541871
  1661187
GT8
  1289955
  1047004
  1602493
  1675202
  1571064
  1536629
  1488624
  1573933
GT15
  1551894
  36700
  1530034
  32047
  1557977
GT20
  1565202
  1531301
  1560721
GT21
  1582232
GT22
  906905
  1503024
  1383855
GT24
  1638425
GT31
  1569093
GT32
  1552876
GT33
  1497913
GT35
  1531361
GT39
  1664286
  1580893
  1603162
GT41
  1605591
GT48
  1588243
  1529978
GT49
  1501622
GT50
  1480562
GT57
  1556735
  1555691
GT58
  1480191
GT59
  1173219
GT66
  1505194
GT69
  1612788
GT76
  1594281
GT90
  1495236
GTnc
  1561739
  643349
  1589968
  1601532
  1485075
PL8
  1631583
  1484900
PL14
  1575381
  1537317
  1516272
  223280
  1300354
  1557084
PL35
  1657145
PL38
  1490534
  1575923
  1605061
  1558116
PL42
  1534756
CE4
  1473028
  473446
  1553084
  1482907
CE8
  1608175
  1561737
  1561734
CE9
  1028543
CE15
  238830
CE16
  564441
  1464432
  1558669
CEnc
  1480385
  1530184
  1501133
  1487696
AA1
  1554124
  1609393
  637760
  1583385
  1567281
  1682455
  1500285
  1568842
  1571176
  1595855
  369281
  1500274
  1571174
AA2
  1605884
  1606905
  1580781
  1576436
  694855
  1480454
  1611112
  1466026
AA3
  1601835
  1648798
  376040
  1552318
  1680145
  1580037
  1480953
  1549738
  992170
  1612357
  1601805
  1609649
  1606546
  1684355
  361090
  1158046
  1560669
  1504777
  579483
  1608404
  1609648
  1504546
  1567187
  1681073
  1501239
  1604440
  1553406
  1491693
  1496770
  1681230
  1612711
  1566376
  1515143
  1553395
  1617785
  1557269
  1560324
  11378
  1495246
  1619277
  1579278
  1609161
  1489471
  1567413
  1675085
  1574438
  1577882
  1553632
AA5
  1607764
  1549873
  1563577
  1554439
  1573855
  1553131
  1560491
AA6
  1496550
  1602855
AA8
  1217533
AA8+AA3
  1602622
  1217544
AA9
  1552324
  1585849
  1497855
  1558772
  425803
  1485711
  440148
  1565369
  1477095
  1485883
AA9+CBM1
  440383
  567759
  1498221
  1602585
AA14
  240861
  1560219
CBM1
  767192
  1639682
  1480222
CBM1+CBM1
  1609053
  1562895
CBM1+CE16
  1371392
CBM1+GH10
  1668684
CBM1+GH3
  1072188
CBM1+GH5
  1498261
  296129
  1558106
  1591331
CBM1+GH6
  1480295
CBM12
  1561634
CBM13
  949548
  1542619
  1683747
CBM18+GH16
  1581893
CBM21
  1493277
  666293
  1568715
CBM48+GH13
  1552248
CBM50
  235520
  1500262
  1599344
  1556266
  1612732
CBM50+CBM50
  1581577
  1508846
  1583217
  1602814